Pyridoxal 5'-phosphate biosynthesis in Microbacterium proteolyticum

Class: Cofactor biosynthesis. Proteins placed by automatic annotation (unreviewed entries).

Member: pyridoxal 5'-phosphate synthase (glutamine hydrolyzing) (EC 4.3.3.6). Genes: pdxS (FHS07_001871, A0A7W5CJ53)
  aldehydo-D-ribose 5-phosphate + D-glyceraldehyde 3-phosphate + L-glutamine = pyridoxal 5'-phosphate + L-glutamate + phosphate + 3 H2O + H(+) [RHEA:31507]
Member: pyridoxal 5'-phosphate synthase (glutamine hydrolyzing) (EC 4.3.3.6); glutaminase (EC 3.5.1.2). Genes: pdxT (FHS07_001870, A0A7W5CJ08)
  aldehydo-D-ribose 5-phosphate + D-glyceraldehyde 3-phosphate + L-glutamine = pyridoxal 5'-phosphate + L-glutamate + phosphate + 3 H2O + H(+) [RHEA:31507]
  L-glutamine + H2O = L-glutamate + NH4(+) [RHEA:15889]
